One subsystem of Gut microbiome atlas model msp_0235, a genome-scale metabolic model of unclassified Bacteroides (metagenomic species pangenome msp_0235): 44 reactions.
The model file names no subsystems; reactions are grouped by the subsystem or pathway that their identifiers have in BiGG, VMH, KEGG or MetaCyc, so a group may be only a fragment of its pathway.

- 2 5-Aminolevulinate -> 2 H2O + H+ + Porphobilinogen in the cytosol. 5-Aminolevulinate hydro-lyase(adding 5-aminolevulinate and (EC 4.2.1.24), no gene assigned.
- H2O + 4 Porphobilinogen -> 4 NH3 + Hydroxymethylbilane in the cytosol. Porphobilinogen ammonia-lyase (polymerizing) (EC 2.5.1.61, 4.3.1.8), no gene assigned.
- Hydroxymethylbilane <-> H2O + UroporphyrinogenIII in the cytosol. Hydroxymethylbilane hydro-lyase(cyclizing) (EC 4.2.1.75), no gene assigned.
- 2 S-Adenosyl-L-methionine + UroporphyrinogenIII <-> 2 S-Adenosyl-homocysteine + 2 H+ + Precorrin 2 in the cytosol. S-Adenosyl-L-methionine:uroporphyrin-III C-methyltransferase (EC 2.1.1.107), no gene assigned.
- S-Adenosyl-L-methionine + H+ + Precorrin 2 <-> S-Adenosyl-homocysteine + Precorrin 3A in the cytosol. S-Adenosyl-L-methionine:precorrin-4 C20-methyltransferase (EC 2.1.1.130), no gene assigned.
- 2 S-Adenosyl-L-methionine + Precorrin 6B <-> CO2 + 2 S-Adenosyl-homocysteine + 2 H+ + Precorrin 8 in the cytosol. S-Adenosyl-L-methionine:1-precorrin-6Y C5,15-methyltransferase (EC 2.1.1.132), no gene assigned.
- S-Adenosyl-L-methionine + Precorrin 3B <-> S-Adenosyl-homocysteine + 2 H+ + Precorrin 4 in the cytosol. S-Adenosyl-L-methionine:precorrin-3B C17-methyltransferase (EC 2.1.1.131), no gene assigned.
- S-Adenosyl-L-methionine + Precorrin 4 <-> S-Adenosyl-homocysteine + H+ + Precorrin 5 in the cytosol. S-adenosyl-L-methionine:precorrin-4 C11 methyltransferase (EC 2.1.1.133), no gene assigned.
- S-Adenosyl-L-methionine + Cobalt-precorrin 3 <-> S-Adenosyl-homocysteine + H+ + Cobalt-precorrin 4 in the cytosol. precorrin-3B C17-methyltransferase (EC 2.1.1.131), no gene assigned.
- S-Adenosyl-L-methionine + Cobalt-precorrin 4 <-> S-Adenosyl-homocysteine + Cobalt-precorrin 5 in the cytosol. cobalt-precorrin-4 methyltransferase (EC 2.1.1.133), no gene assigned.
- S-Adenosyl-homocysteine + H+ + Cobalt-precorrin 6 -> S-Adenosyl-L-methionine + Cobalt-precorrin 5B in the cytosol. rxn07587 (EC 2.1.1.195), no gene assigned.
- 2 S-Adenosyl-L-methionine + CoproporphyrinogenIII <-> 2 CO2 + 2 L-Methionine + ProtoporphyrinogenIX + 2 5'-Deoxyadenosine in the cytosol. coproporphyrinogen-III:S-adenosyl-L-methionine (EC 1.3.99.22), no gene assigned.
- S-Adenosyl-L-methionine + Cobalt-precorrin 2 <-> S-Adenosyl-homocysteine + Cobalt-factor III in the cytosol. S-adenosyl-L-methionine:cobalt-factor-II C20-methyltransferase (EC 2.1.1.151), no gene assigned.
- H+ + Acetaldehyde + Cobalt-precorrin 5B -> H2O + Cobalt-precorrin 5 in the cytosol. rxn07586 (EC 3.7.1.12), no gene assigned.
- 4 H+ + UroporphyrinogenIII <-> 4 CO2 + CoproporphyrinogenIII in the cytosol. Uroporphyrinogen-III carboxy-lyase (EC 4.1.1.37), no gene assigned.
- 5-Aminolevulinate <-> L-Glutamate1-semialdehyde in the cytosol. (S)-4-Amino-5-oxopentanoate 4,5-aminomutase (EC 5.4.3.8), no gene assigned.
- NADPH + H+ + L-Glutamyl-tRNA-Glu <-> NADP + L-Glutamate1-semialdehyde + tRNA-Glu in the cytosol. L-glutamate-semialdehyde: NADP+ (EC 1.2.1.70), no gene assigned.
- ATP + L-Glutamate + H+ + tRNA-Glu -> PPi + AMP + L-Glutamyl-tRNA-Glu in the cytosol. L-Glutamate:tRNA(Glu) ligase (AMP-forming) (EC 6.1.1.17, 6.1.1.24), no gene assigned.
- NADH + H+ + Biliverdin -> NAD + Bilirubin in the cytosol. Bilirubin:NAD+ oxidoreductase (EC 1.3.1.24), no gene assigned.
- NADPH + H+ + Biliverdin -> NADP + Bilirubin in the cytosol. Bilirubin:NADP+ oxidoreductase (EC 1.3.1.24), no gene assigned.
- 2 H+ + Siroheme -> Sirohydrochlorin + Fe2+ in the cytosol. S-Adenosyl-L-methionine:uroporphyrin-III C-methyltransferase (EC 4.99.1.4), no gene assigned.
- NADH + H+ + Sirohydrochlorin -> NAD + Precorrin 2 in the cytosol. S-Adenosyl-L-methionine:uroporphyrin-III C-methyltransferase (EC 1.3.1.76, 2.1.1.107), no gene assigned.
- O2 + 4 H+ + 4 Fe2+ -> 2 H2O + 4 fe3 in the cytosol. Fe(II):oxygen oxidoreductase (EC 1.16.3.1), no gene assigned.
- Protoporphyrin + Fe2+ -> Heme + 2 H+ in the cytosol. Protoporphyrin ferro-lyase (EC 4.99.1.1), no gene assigned.
- Nicotinate ribonucleotide + Dimethylbenzimidazole <-> H+ + Niacin + alpha-Ribazole 5'-phosphate in the cytosol. Nicotinate-nucleotide:dimethylbenzimidazole (EC 2.4.2.21), no gene assigned.
- H2O + alpha-Ribazole 5'-phosphate -> Phosphate + H+ + alpha-Ribazole in the cytosol. alpha-ribazole 5-phosphate phosphatase (EC 3.1.3.73), no gene assigned.
- alpha-Ribazole + Adenosylcobinamide-GDP <-> GMP + Calomide in the cytosol. Adenosylcobalamin 5'-phosphate synthase (EC 2.7.8.26), no gene assigned.
- ATP + Cbl <-> Calomide + Triphosphate in the cytosol. cob(I)alamin adenosyltransferase (EC 2.5.1.17), no gene assigned.
- Triphosphate + Adenosyl cobyrinate diamide -> ATP + Cob(I)yrinate diamide in the cytosol. ATP:cob(I)yrinic acid-a,c-diamide Cobeta-adenosyltransferase (EC 2.5.1.17), no gene assigned.
- Triphosphate + Adenosyl cobinamide -> ATP + Cobinamide in the cytosol. ATP:cobinamide Cobeta-adenosyltransferase (EC 2.5.1.17), no gene assigned.
- 4 H+ + UroporphyrinogenI <-> 4 CO2 + CoproporphyrinogenI in the cytosol. Uroporphyrinogen I carboxy-lyase (EC 4.1.1.37), no gene assigned.
- NADP + Precorrin 6B <-> NADPH + H+ + Precorrin 6A in the cytosol. precorrin-6Y:NADP+ oxidoreductase (EC 1.3.1.54), no gene assigned.
- 4 H2O + 4 ATP + 4 L-Glutamine + Adenosyl cobyrinate diamide <-> 4 ADP + 4 Phosphate + 4 L-Glutamate + 4 H+ + Adenosylcobyric acid in the cytosol. adenosylcobyric acid synthase (glutamine-hydrolysing) (EC 6.3.5.10), no gene assigned.
- 2 H2O + 2 ATP + 2 L-Glutamine + Hydrogenobyrinate <-> 2 ADP + 2 Phosphate + 2 L-Glutamate + 2 H+ + Hydrogenobyrinate diamide in the cytosol. rxn06887 (EC 6.3.5.9), no gene assigned.
- 2 H2O + 2 ATP + 2 L-Glutamine + Cobyrinate <-> 2 ADP + 2 Phosphate + 2 L-Glutamate + 2 H+ + Cob(II)yrinate diamide in the cytosol. rxn06979 (EC 6.3.1.-), no gene assigned.
- H2O + ATP + Co2+ + Hydrogenobyrinate diamide <-> ADP + Phosphate + 2 H+ + Cob(II)yrinate diamide in the cytosol. cobaltochelatase (EC 6.6.1.2), no gene assigned.
- ATP + (R)-1-Aminopropan-2-yl phosphate + Adenosylcobyric acid <-> ADP + Phosphate + 2 H+ + Adenosyl cobinamide phosphate in the cytosol. adenosylcobyric acid:(R)-1-aminopropan-2-yl phosphate ligase (EC 6.3.1.10), no gene assigned.
- ADP + H+ + Adenosyl cobinamide phosphate -> ATP + Adenosyl cobinamide in the cytosol. Adenosyl cobinamide kinase (EC 2.7.1.156), no gene assigned.
- ADP + Phosphate + H+ + Adenosyl cobinamide -> ATP + 1-Aminopropan-2-ol + Adenosylcobyric acid in the cytosol. adenosylcobyric acid:(R)-1-aminopropan-2-ol ligase (ADP-forming) (EC 6.3.1.10), no gene assigned.
- GTP + H+ + Adenosyl cobinamide phosphate <-> PPi + Adenosylcobinamide-GDP in the cytosol. Adenosyl cobinamide phosphate guanyltransferase (EC 2.7.7.62), no gene assigned.
- GDP + H+ + Adenosyl cobinamide phosphate -> GTP + Adenosyl cobinamide in the cytosol. rxn04413 (EC 2.7.1.156), no gene assigned.
- Cobalt-precorrin 2 -> 2 H+ + Co2+ + Sirohydrochlorin in the cytosol. sirohydrochlorin cobalt-lyase (EC 4.99.1.3), no gene assigned.
- NADPH + H+ + Cobalt-precorrin 6 <-> NADP + Cobalt-precorrin 6B in the cytosol. precorrin-6A reductase (EC 1.3.1.54), no gene assigned.
- H+ + L-Threonine phosphate -> CO2 + (R)-1-Aminopropan-2-yl phosphate in the cytosol. L-threonine-O-3-phosphate carboxy-lyase (EC 4.1.1.81), no gene assigned.

Subsystem: Porphyrin and chlorophyll metabolism